3-deoxy-D-manno-octulosonate biosynthesis in Hallella bergensis DSM 17361

Class: Carbohydrate biosynthesis. Proteins placed by automatic annotation (unreviewed entries).

Sub-pathway: 3-deoxy-D-manno-octulosonate from D-ribulose 5-phosphate
Step 2 of 3: 3-deoxy-8-phosphooctulonate synthase (EC 2.5.1.55). Genes: kdsA (HMPREF0645_2178, D1PYZ3)
  D-arabinose 5-phosphate + phosphoenolpyruvate + H2O = 3-deoxy-alpha-D-manno-2-octulosonate-8-phosphate + phosphate [RHEA:14053]
